# RNA polymerase - Tauraco erythrolophus (red-crested turaco)
KEGG pathway teo03020
Organism: Tauraco erythrolophus (red-crested turaco) (Eukaryotes > Animals > Birds > other Neoaves)
Genes are placed on KEGG's reference pathway by orthology. The organism may not use every step.
Only part of this genome's gene assignments is listed here.
Class: Genetic Information Processing > Transcription

## Genes
- POLR1A (104369852): DNA-directed RNA polymerase I subunit RPA1 [K02999; EC 2.7.7.6]
- POLR1B (104369685): DNA-directed RNA polymerase I subunit RPA2 [K03002; EC 2.7.7.6]
- POLR1F (104369903): DNA-directed RNA polymerase I subunit RPA43 [K03004]
- POLR1E (104371071): DNA-directed RNA polymerase I subunit RPA49 [K03005]
- POLR2J (104370017): DNA-directed RNA polymerase II subunit RPB11 [K03008]
- POLR2K (104384087): DNA-directed RNA polymerases I, II, and III subunit RPABC4 [K03009]
- POLR2B (104379067): DNA-directed RNA polymerase II subunit RPB2 [K03010; EC 2.7.7.6]
- 104377592: DNA-directed RNA polymerase II subunit RPB3 [K03011]
- POLR2D (104371194): DNA-directed RNA polymerase II subunit RPB4 [K03012]
- POLR2E (104375367): DNA-directed RNA polymerases I, II, and III subunit RPABC1 [K03013]
- POLR2F (104379648): DNA-directed RNA polymerases I, II, and III subunit RPABC2 [K03014]
- POLR2H (104375337): DNA-directed RNA polymerases I, II, and III subunit RPABC3 [K03016]
- POLR3A (104369628): DNA-directed RNA polymerase III subunit RPC1 [K03018; EC 2.7.7.6]
- 104378740: DNA-directed RNA polymerases I and III subunit RPAC2 [K03020]
- POLR3B (104374825): DNA-directed RNA polymerase III subunit RPC2 [K03021; EC 2.7.7.6]
- POLR3H (104383063): DNA-directed RNA polymerase III subunit RPC8 [K03022]
- POLR3G (104370864): DNA-directed RNA polymerase III subunit RPC7 [K03024]
- POLR3F (104378388): DNA-directed RNA polymerase III subunit RPC6 [K03025]
- POLR1C (104371911): DNA-directed RNA polymerases I and III subunit RPAC1 [K03027]
- POLR3E (104382812): DNA-directed RNA polymerase III subunit RPC5 [K14721]
- POLR2M (104371555): DNA-directed RNA polymerase II subunit GRINL1A [K21987]
- CRCP (104372518): DNA-directed RNA polymerase III subunit RPC9 [K25304]
